L-tryptophan biosynthesis in Lacrimispora algidixylanolytica

Class: Amino-acid biosynthesis. Proteins placed by automatic annotation (unreviewed entries).

Sub-pathway: L-tryptophan from chorismate
Step 2 of 5: anthranilate phosphoribosyltransferase (EC 2.4.2.18). Genes: trpD (BET01_15740, A0A419T6L8)
  N-(5-phospho-beta-D-ribosyl)anthranilate + diphosphate = 5-phospho-alpha-D-ribose 1-diphosphate + anthranilate [RHEA:11768]
Step 3 of 5: phosphoribosylanthranilate isomerase (EC 5.3.1.24). Genes: trpF (BET01_15750, A0A419T641)
  N-(5-phospho-beta-D-ribosyl)anthranilate = 1-(2-carboxyphenylamino)-1-deoxy-D-ribulose 5-phosphate [RHEA:21540]
Step 4 of 5: indole-3-glycerol-phosphate synthase (EC 4.1.1.48). Genes: trpC (BET01_15745, A0A419T6K8)
  1-(2-carboxyphenylamino)-1-deoxy-D-ribulose 5-phosphate + H(+) = (1S,2R)-1-C-(indol-3-yl)glycerol 3-phosphate + CO2 + H2O [RHEA:23476]
Step 5 of 5: tryptophan synthase (EC 4.2.1.20). Genes: BET01_08125 (A0A419SVR7), trpA (BET01_15760, A0A419T6M9), trpB (BET01_15755, A0A419T6Q0)
  (1S,2R)-1-C-(indol-3-yl)glycerol 3-phosphate + L-serine = D-glyceraldehyde 3-phosphate + L-tryptophan + H2O [RHEA:10532]
